Glycerol degradation via glycerol kinase pathway in Pseudomonas guineae

Class: Polyol metabolism. Proteins placed by automatic annotation (unreviewed entries).

Sub-pathway: sn-glycerol 3-phosphate from glycerol
Step 1 of 1: glycerol kinase (EC 2.7.1.30). Genes: glpK (SAMN05216206_0331, A0A1I3D2G1)
  glycerol + ATP = sn-glycerol 3-phosphate + ADP + H(+) [RHEA:21644]
